Lateral root emergence

Organism: Nelumbo nucifera
Source: Plant Reactome R-NNU-9675304; GO: lateral root development (GO:0048527)

Inferred computationally, by protein orthology, from the curated rice pathway; names of forms and residue numbers follow that pathway's proteins.

Parent pathway: Lateral root development

Steps:

Step 1: Expression of ARF3
Outputs: Homologues of ARF15
Takes place in: nucleoplasm
Where:
  Homologues of ARF15 = any of NNU_11228-RA, NNU_15762-RA

Participating genes (2): NNU_11228-RA, NNU_15762-RA